Organism: Vagococcus fluvialis bH819. Proteins placed by automatic annotation (unreviewed entries).

Sub-pathway: formate from pyruvate
Step 1 of 1: formate C-acetyltransferase (EC 2.3.1.54). Genes: FM121_07080 (A0A1X6WNK6)
  formate + acetyl-CoA = pyruvate + CoA [RHEA:11844]

Pathway: pyruvate fermentation (fermentation) in Vagococcus fluvialis bH819.
